5-phospho-alpha-D-ribose 1-diphosphate biosynthesis in Adlercreutzia mucosicola

Class: Metabolic intermediate biosynthesis. Proteins placed by automatic annotation (unreviewed entries).

Sub-pathway: 5-phospho-alpha-D-ribose 1-diphosphate from D-ribose 5-phosphate (route I)
Step 1 of 1: ribose-phosphate diphosphokinase (EC 2.7.6.1). Genes: prs (GKZ27_03300, A0A6N8JKW0)
  D-ribose 5-phosphate + ATP = 5-phospho-alpha-D-ribose 1-diphosphate + AMP + H(+) [RHEA:15609]
